Organism: Musa acuminata
Source: MapMan bin assignment (PLAZA 5.0)

Genes assigned to this bin (3):
- Ma06_g31270
- Ma04_g27900
- Ma09_g10820

MapMan bin: Chromatin organisation > nucleosome remodeling > CHD chromatin remodeling activities > CHD3-type chromatin remodeling factor (PKL/PKR)
Identifier: 12.4.7.2
Parent bin: Chromatin organisation > nucleosome remodeling > CHD chromatin remodeling activities
